Glycogen biosynthesis in Nocardioides anomalus

Class: Glycan biosynthesis. Proteins placed by automatic annotation (unreviewed entries).

Member: glucose-1-phosphate adenylyltransferase (EC 2.7.7.27). Genes: glgC (G5V58_01145, A0A6G6W942)
  alpha-D-glucose 1-phosphate + ATP + H(+) = ADP-alpha-D-glucose + diphosphate [RHEA:12120]
Member: maltokinase (EC 2.7.1.175). Genes: G5V58_14275 (A0A6G6WF45)
  D-maltose + ATP = alpha-maltose 1-phosphate + ADP + H(+) [RHEA:31915]
Other members. Genes: glgB (G5V58_14280, A0A6G6WEM1)
